A KEGG organism pathway
Organism: Paenibacillus algicola (Prokaryotes > Bacteria > Bacilli > Paenibacillus)
Genes are placed on KEGG's reference pathway by orthology. The organism may not use every step.

Reaction sequence 1
1) 5-Phospho-alpha-D-ribose 1-diphosphate + L-Glutamine => 5-Phosphoribosylamine. 5-Phosphoribosylamine + Diphosphate + L-Glutamate <=> L-Glutamine + 5-Phospho-alpha-D-ribose 1-diphosphate + H2O (R01072, EC 2.4.2.14). Catalysed by amidophosphoribosyltransferase: E6C60_0711.
2) 5-Phosphoribosylamine => 5'-Phosphoribosylglycinamide. ATP + 5-Phosphoribosylamine + Glycine <=> ADP + Orthophosphate + 5'-Phosphoribosylglycinamide (R04144, EC 6.3.4.13). Catalysed by phosphoribosylamine---glycine ligase: E6C60_0716.
3) 5'-Phosphoribosylglycinamide => 5'-Phosphoribosyl-N-formylglycinamide. 10-Formyltetrahydrofolate + 5'-Phosphoribosylglycinamide <=> Tetrahydrofolate + 5'-Phosphoribosyl-N-formylglycinamide (R04325, EC 2.1.2.2). Catalysed by phosphoribosylglycinamide formyltransferase 1: E6C60_0714. Alternatively: Formate + ATP + 5'-Phosphoribosylglycinamide <=> ADP + Orthophosphate + 5'-Phosphoribosyl-N-formylglycinamide (R06974, EC 6.3.1.21). Catalysed by phosphoribosylglycinamide formyltransferase 2: E6C60_2248.
4) 5'-Phosphoribosyl-N-formylglycinamide => 2-(Formamido)-N1-(5'-phosphoribosyl)acetamidine. ATP + 5'-Phosphoribosyl-N-formylglycinamide + L-Glutamine + H2O <=> ADP + Orthophosphate + 2-(Formamido)-N1-(5'-phosphoribosyl)acetamidine + L-Glutamate (R04463, EC 6.3.5.3). Catalysed by phosphoribosylformylglycinamidine synthase subunit PurS: E6C60_0708; phosphoribosylformylglycinamidine synthase subunit PurQ / glutaminase: E6C60_0709; phosphoribosylformylglycinamidine synthase subunit PurL: E6C60_0710.
5) 2-(Formamido)-N1-(5'-phosphoribosyl)acetamidine => Aminoimidazole ribotide. ATP + 2-(Formamido)-N1-(5'-phosphoribosyl)acetamidine <=> ADP + Orthophosphate + Aminoimidazole ribotide (R04208, EC 6.3.3.1). Catalysed by phosphoribosylformylglycinamidine cyclo-ligase: E6C60_0713.
6) Aminoimidazole ribotide => 5-Carboxyamino-1-(5-phospho-D-ribosyl)imidazole. ATP + Aminoimidazole ribotide + HCO3- <=> ADP + Orthophosphate + 5-Carboxyamino-1-(5-phospho-D-ribosyl)imidazole (R07404, EC 6.3.4.18). Catalysed by 5-(carboxyamino)imidazole ribonucleotide synthase: E6C60_0705.
7) 5-Carboxyamino-1-(5-phospho-D-ribosyl)imidazole <=> 1-(5-Phospho-D-ribosyl)-5-amino-4-imidazolecarboxylate (R07405, EC 5.4.99.18). Catalysed by 5-(carboxyamino)imidazole ribonucleotide mutase: E6C60_0704.
8) 1-(5-Phospho-D-ribosyl)-5-amino-4-imidazolecarboxylate <=> 1-(5'-Phosphoribosyl)-5-amino-4-(N-succinocarboxamide)-imidazole. ATP + 1-(5-Phospho-D-ribosyl)-5-amino-4-imidazolecarboxylate + L-Aspartate <=> ADP + Orthophosphate + 1-(5'-Phosphoribosyl)-5-amino-4-(N-succinocarboxamide)-imidazole (R04591, EC 6.3.2.6). Catalysed by phosphoribosylaminoimidazole-succinocarboxamide synthase: E6C60_0707.
9) 1-(5'-Phosphoribosyl)-5-amino-4-(N-succinocarboxamide)-imidazole <=> 1-(5'-Phosphoribosyl)-5-amino-4-imidazolecarboxamide. 1-(5'-Phosphoribosyl)-5-amino-4-(N-succinocarboxamide)-imidazole <=> Fumarate + 1-(5'-Phosphoribosyl)-5-amino-4-imidazolecarboxamide (R04559, EC 4.3.2.2). Catalysed by adenylosuccinate lyase: E6C60_0706.
10) 1-(5'-Phosphoribosyl)-5-amino-4-imidazolecarboxamide => 1-(5'-Phosphoribosyl)-5-formamido-4-imidazolecarboxamide. 10-Formyltetrahydrofolate + 1-(5'-Phosphoribosyl)-5-amino-4-imidazolecarboxamide <=> Tetrahydrofolate + 1-(5'-Phosphoribosyl)-5-formamido-4-imidazolecarboxamide (R04560, EC 2.1.2.3). Catalysed by phosphoribosylaminoimidazolecarboxamide formyltransferase / IMP cyclohydrolase: E6C60_0715.
11) 1-(5'-Phosphoribosyl)-5-formamido-4-imidazolecarboxamide <=> IMP. IMP + H2O <=> 1-(5'-Phosphoribosyl)-5-formamido-4-imidazolecarboxamide (R01127, EC 3.5.4.10). Catalysed by phosphoribosylaminoimidazolecarboxamide formyltransferase / IMP cyclohydrolase: E6C60_0715.

Reaction sequence 2
1) IMP => Xanthosine 5'-phosphate. IMP + NAD+ + H2O <=> Xanthosine 5'-phosphate + NADH + H+ (R01130, EC 1.1.1.205). Catalysed by IMP dehydrogenase: E6C60_0082.
2) Xanthosine 5'-phosphate => GMP. ATP + Xanthosine 5'-phosphate + Ammonia <=> AMP + Diphosphate + GMP (R01230, EC 6.3.5.2). Catalysed by GMP synthase (glutamine-hydrolysing): E6C60_0659. Alternatively: ATP + Xanthosine 5'-phosphate + L-Glutamine + H2O <=> AMP + Diphosphate + GMP + L-Glutamate (R01231, EC 6.3.5.2). Catalysed by GMP synthase (glutamine-hydrolysing): E6C60_0659.
3) GMP <=> GDP. ATP + GMP <=> ADP + GDP (R00332, EC 2.7.4.8). Catalysed by guanylate kinase: E6C60_1645.
4) GDP <=> GTP. ATP + GDP <=> ADP + GTP (R00330, EC 2.7.4.6). Catalysed by nucleoside-diphosphate kinase: E6C60_1849.

Reaction sequence 3
1) IMP => N6-(1,2-Dicarboxyethyl)-AMP. GTP + IMP + L-Aspartate <=> GDP + Orthophosphate + N6-(1,2-Dicarboxyethyl)-AMP (R01135, EC 6.3.4.4). Catalysed by adenylosuccinate synthase: E6C60_4170.
2) N6-(1,2-Dicarboxyethyl)-AMP => AMP. N6-(1,2-Dicarboxyethyl)-AMP <=> Fumarate + AMP (R01083, EC 4.3.2.2). Catalysed by adenylosuccinate lyase: E6C60_0706.
3) AMP <=> ADP. ATP + AMP <=> 2 ADP (R00127, EC 2.7.4.3). Catalysed by adenylate kinase: E6C60_3715.
4) ADP <=> ATP. ATP + NDP <=> ADP + Nucleoside triphosphate (R00331, EC 2.7.4.6). Catalysed by nucleoside-diphosphate kinase: E6C60_1849.

Reaction sequence 4
1) ADP => dADP. dADP + Thioredoxin disulfide + H2O <=> Thioredoxin + ADP (R02017, EC 1.17.4.1). Catalysed by ribonucleoside-diphosphate reductase alpha chain: E6C60_0494, E6C60_2720; ribonucleoside-diphosphate reductase beta chain: E6C60_0492.
2) dADP <=> dATP. ATP + dADP <=> ADP + dATP (R01137, EC 2.7.4.6). Catalysed by nucleoside-diphosphate kinase: E6C60_1849.
3) New starting compound: GDP => dGDP. dGDP + Thioredoxin disulfide + H2O <=> GDP + Thioredoxin (R02019, EC 1.17.4.1). Catalysed by ribonucleoside-diphosphate reductase alpha chain: E6C60_0494, E6C60_2720; ribonucleoside-diphosphate reductase beta chain: E6C60_0492.
4) dGDP <=> dGTP. ATP + dGDP <=> ADP + dGTP (R01857, EC 2.7.4.6). Catalysed by nucleoside-diphosphate kinase: E6C60_1849.
5) New starting compound: CDP => dCDP. dCDP + Thioredoxin disulfide + H2O <=> Thioredoxin + CDP (R02024, EC 1.17.4.1). Catalysed by ribonucleoside-diphosphate reductase alpha chain: E6C60_0494, E6C60_2720; ribonucleoside-diphosphate reductase beta chain: E6C60_0492.
6) dCDP => dCTP. ATP + dCDP <=> ADP + dCTP (R02326, EC 2.7.4.6). Catalysed by nucleoside-diphosphate kinase: E6C60_1849.
7) New starting compound: UDP => dUDP. dUDP + Thioredoxin disulfide + H2O <=> Thioredoxin + UDP (R02018, EC 1.17.4.1). Catalysed by ribonucleoside-diphosphate reductase alpha chain: E6C60_0494, E6C60_2720; ribonucleoside-diphosphate reductase beta chain: E6C60_0492.
8) dUDP => dUTP. ATP + dUDP <=> ADP + dUTP (R02331, EC 2.7.4.6). Catalysed by nucleoside-diphosphate kinase: E6C60_1849.

Further reactions
  Adenosine => Inosine. Adenosine + H2O <=> Inosine + Ammonia (R01560, EC 3.5.4.4). Catalysed by purine-nucleoside/S-methyl-5'-thioadenosine phosphorylase / adenosine deaminase: E6C60_1534.
  Inosine <=> Hypoxanthine. Inosine + Orthophosphate <=> Hypoxanthine + alpha-D-Ribose 1-phosphate (R01863, EC 2.4.2.1). Catalysed by purine-nucleoside phosphorylase: E6C60_1785; purine-nucleoside phosphorylase: E6C60_3600; purine-nucleoside/S-methyl-5'-thioadenosine phosphorylase / adenosine deaminase: E6C60_1534; purine/pyrimidine-nucleoside phosphorylase: E6C60_3252.
  Guanosine <=> Guanine. Guanosine + Orthophosphate <=> Guanine + alpha-D-Ribose 1-phosphate (R02147, EC 2.4.2.1). Catalysed by purine-nucleoside phosphorylase: E6C60_1785; purine-nucleoside phosphorylase: E6C60_3600; purine-nucleoside/S-methyl-5'-thioadenosine phosphorylase / adenosine deaminase: E6C60_1534; purine/pyrimidine-nucleoside phosphorylase: E6C60_3252.
  D-Ribose 5-phosphate => 5-Phospho-alpha-D-ribose 1-diphosphate. ATP + D-Ribose 5-phosphate <=> AMP + 5-Phospho-alpha-D-ribose 1-diphosphate (R01049, EC 2.7.6.1). Catalysed by ribose-phosphate pyrophosphokinase: E6C60_0039, E6C60_0155.
  1-(5'-Phosphoribosyl)-5-amino-4-imidazolecarboxamide <=> 5-Amino-4-imidazolecarboxyamide. 1-(5'-Phosphoribosyl)-5-amino-4-imidazolecarboxamide + Diphosphate <=> 5-Amino-4-imidazolecarboxyamide + 5-Phospho-alpha-D-ribose 1-diphosphate (R04378, EC 2.4.2.7). Catalysed by adenine phosphoribosyltransferase: E6C60_1297.
  Hypoxanthine => IMP. IMP + Diphosphate <=> Hypoxanthine + 5-Phospho-alpha-D-ribose 1-diphosphate (R01132, EC 2.4.2.8). Catalysed by hypoxanthine phosphoribosyltransferase: E6C60_0058.
  Adenine <=> Deoxyadenosine. Deoxyadenosine + Orthophosphate <=> Adenine + 2-Deoxy-D-ribose 1-phosphate (R02557, EC 2.4.2.1). Catalysed by purine-nucleoside phosphorylase: E6C60_1785; purine-nucleoside phosphorylase: E6C60_3600.
  dAMP <=> dADP. ATP + dAMP <=> ADP + dADP (R01547, EC 2.7.4.3). Catalysed by adenylate kinase: E6C60_3715.
  Deoxyinosine <=> Hypoxanthine. Deoxyinosine + Orthophosphate <=> Hypoxanthine + 2-Deoxy-D-ribose 1-phosphate (R02748, EC 2.4.2.1). Catalysed by purine-nucleoside phosphorylase: E6C60_1785; purine-nucleoside phosphorylase: E6C60_3600.
  AMP <=> Adenine. AMP + Diphosphate <=> Adenine + 5-Phospho-alpha-D-ribose 1-diphosphate (R00190, EC 2.4.2.7). Catalysed by adenine phosphoribosyltransferase: E6C60_1297.
  Adenosine <=> Adenine. Adenosine + Orthophosphate <=> Adenine + alpha-D-Ribose 1-phosphate (R01561, EC 2.4.2.1). Catalysed by purine-nucleoside phosphorylase: E6C60_1785; purine-nucleoside phosphorylase: E6C60_3600; purine-nucleoside/S-methyl-5'-thioadenosine phosphorylase / adenosine deaminase: E6C60_1534; purine/pyrimidine-nucleoside phosphorylase: E6C60_3252.
  Xanthine => Xanthosine 5'-phosphate. Xanthosine 5'-phosphate + Diphosphate <=> Xanthine + 5-Phospho-alpha-D-ribose 1-diphosphate (R02142, EC 2.4.2.22, 2.4.2.8). Catalysed by hypoxanthine phosphoribosyltransferase: E6C60_0058; xanthine phosphoribosyltransferase: E6C60_2739.
  Xanthosine <=> Xanthine. Xanthosine + Orthophosphate <=> Xanthine + alpha-D-Ribose 1-phosphate (R02297, EC 2.4.2.1). Catalysed by purine-nucleoside phosphorylase: E6C60_1785; purine-nucleoside phosphorylase: E6C60_3600; purine/pyrimidine-nucleoside phosphorylase: E6C60_3252.
  ATP => 3',5'-Cyclic AMP. ATP <=> 3',5'-Cyclic AMP + Diphosphate (R00089, EC 4.6.1.1). Catalysed by adenylate cyclase: E6C60_2261.
  Guanine => GMP. GMP + Diphosphate <=> Guanine + 5-Phospho-alpha-D-ribose 1-diphosphate (R01229, EC 2.4.2.22, 2.4.2.8). Catalysed by hypoxanthine phosphoribosyltransferase: E6C60_0058; xanthine phosphoribosyltransferase: E6C60_2739.
  dGTP => dGMP. dGTP + H2O <=> dGMP + Diphosphate (R01855, EC 3.6.1.-). Catalysed by XTP/dITP diphosphohydrolase: E6C60_1223.
  dGMP <=> dGDP. ATP + dGMP <=> ADP + dGDP (R02090, EC 2.7.4.8). Catalysed by guanylate kinase: E6C60_1645.
  N6-Succino-2-amino-2'-deoxyadenylate => dZMP. N6-Succino-2-amino-2'-deoxyadenylate <=> dZMP + Fumarate (R12851, EC 4.3.2.2). Catalysed by adenylosuccinate lyase: E6C60_0706.
  dZMP => dZDP. dZMP + ATP <=> dZDP + ADP (R12852, EC 2.7.4.8). Catalysed by guanylate kinase: E6C60_1645.
  dZDP => dZTP. dZDP + ATP <=> dZTP + ADP (R12853, EC 2.7.4.6). Catalysed by nucleoside-diphosphate kinase: E6C60_1849.
  Deoxyguanosine <=> Guanine. Deoxyguanosine + Orthophosphate <=> Guanine + 2-Deoxy-D-ribose 1-phosphate (R01969, EC 2.4.2.1). Catalysed by purine-nucleoside phosphorylase: E6C60_1785; purine-nucleoside phosphorylase: E6C60_3600.
  dGTP => Deoxyguanosine. dGTP + H2O <=> Deoxyguanosine + Triphosphate (R01856, EC 3.1.5.1). Catalysed by dGTPase: E6C60_3398.
  GTP => Guanosine 3'-diphosphate 5'-triphosphate. ATP + GTP <=> AMP + Guanosine 3'-diphosphate 5'-triphosphate (R00429, EC 2.7.6.5). Catalysed by GTP diphosphokinase / guanosine-3',5'-bis(diphosphate) 3'-diphosphatase: E6C60_1299; GTP pyrophosphokinase: E6C60_2749, E6C60_3133.
  Guanosine 3'-diphosphate 5'-triphosphate <=> Guanosine 3',5'-bis(diphosphate). Guanosine 3'-diphosphate 5'-triphosphate + H2O <=> Guanosine 3',5'-bis(diphosphate) + Orthophosphate (R03409, EC 3.6.1.11, 3.6.1.40). Catalysed by exopolyphosphatase / guanosine-5'-triphosphate,3'-diphosphate pyrophosphatase: E6C60_2187.
  Guanosine 3',5'-bis(diphosphate) <=> GDP. Guanosine 3',5'-bis(diphosphate) + H2O <=> GDP + Diphosphate (R00336, EC 3.1.7.2). Catalysed by GTP diphosphokinase / guanosine-3',5'-bis(diphosphate) 3'-diphosphatase: E6C60_1299.
  GTP => 3',5'-Cyclic GMP. GTP <=> 3',5'-Cyclic GMP + Diphosphate (R00434, EC 4.6.1.1). Catalysed by adenylate cyclase: E6C60_2261.
  IDP <=> ITP. ATP + IDP <=> ADP + ITP (R00722, EC 2.7.4.6). Catalysed by nucleoside-diphosphate kinase: E6C60_1849.
  ITP => IMP. ITP + H2O <=> IMP + Diphosphate (R00720, EC 3.6.1.66). Catalysed by XTP/dITP diphosphohydrolase: E6C60_1223.
  ADP-ribose => D-Ribose 5-phosphate. ADP-ribose + H2O <=> AMP + D-Ribose 5-phosphate (R01054, EC 3.6.1.13, 3.6.1.-). Catalysed by ADP-ribose diphosphatase: E6C60_1778.
  alpha-D-Ribose 1-phosphate <=> D-Ribose 5-phosphate (R01057, EC 5.4.2.2, 5.4.2.7). Catalysed by phosphoglucomutase: E6C60_3887; phosphopentomutase: E6C60_1784.
  XTP => Xanthosine 5'-phosphate. XTP + H2O <=> Xanthosine 5'-phosphate + Diphosphate (R02720, EC 3.6.1.66). Catalysed by XTP/dITP diphosphohydrolase: E6C60_1223.
  dIDP <=> dITP. ATP + dIDP <=> ADP + dITP (R03530, EC 2.7.4.6). Catalysed by nucleoside-diphosphate kinase: E6C60_1849.
  dITP => 2'-Deoxyinosine 5'-phosphate. dITP + H2O <=> 2'-Deoxyinosine 5'-phosphate + Diphosphate (R03531, EC 3.6.1.66). Catalysed by XTP/dITP diphosphohydrolase: E6C60_1223.
  2',3'-Cyclic AMP => 3'-AMP. 2',3'-Cyclic AMP + H2O <=> 3'-AMP (R03537, EC 3.1.4.16). Catalysed by 2',3'-cyclic-nucleotide 2'-phosphodiesterase / 3'-nucleotidase: E6C60_0984; 2',3'-cyclic-nucleotide 2'-phosphodiesterase: E6C60_2425.
  3'-AMP => Adenosine. 3'-AMP + H2O <=> Adenosine + Orthophosphate (R01562, EC 3.1.3.6). Catalysed by 2',3'-cyclic-nucleotide 2'-phosphodiesterase / 3'-nucleotidase: E6C60_0984.
  2',3'-Cyclic GMP => Guanosine 3'-phosphate. 2',3'-Cyclic GMP + H2O <=> Guanosine 3'-phosphate (R05135, EC 3.1.4.16). Catalysed by 2',3'-cyclic-nucleotide 2'-phosphodiesterase / 3'-nucleotidase: E6C60_0984; 2',3'-cyclic-nucleotide 2'-phosphodiesterase: E6C60_2425.
  Guanosine 3'-phosphate => Guanosine. Guanosine 3'-phosphate + H2O <=> Guanosine + Orthophosphate (R02148, EC 3.1.3.6). Catalysed by 2',3'-cyclic-nucleotide 2'-phosphodiesterase / 3'-nucleotidase: E6C60_0984.
  Sulfate => Adenylyl sulfate. ATP + Sulfate <=> Diphosphate + Adenylyl sulfate (R00529, EC 2.7.7.4). Catalysed by sulfate adenylyltransferase: E6C60_3702.

This pathway is Purine metabolism - Paenibacillus algicola.
KEGG pathway palo00230
Class: Metabolism > Nucleotide metabolism

Modules complete in this genome
  De novo purine biosynthesis, PRPP + glutamine => IMP (M00048)
  Adenine ribonucleotide biosynthesis, IMP => ADP,ATP (M00049)
  Guanine ribonucleotide biosynthesis, IMP => GDP,GTP (M00050)
  Deoxyribonucleotide biosynthesis, ADP/GDP/CDP/UDP => dATP/dGTP/dCTP/dUTP (M00053)
  PRPP biosynthesis, ribose-5P => PRPP (M00005)
